Nitrate reduction (assimilation) in Bacillus benzoevorans

Class: Nitrogen metabolism. Proteins placed by automatic annotation (unreviewed entries).

Other members. Genes: HNR53_000946 (A0A7X0HP26), HNR53_003837 (A0A7X0HUN9), HNR53_003246 (A0A7X0HVZ0)
